EMBL GEMs Brevibacterium yomogidense B Co 03 10: genome-scale metabolic model of Brevibacterium yomogidense B Co 03 10
Built automatically with CarveMe from the RefSeq genome (Machado et al. 2018, PMID 30192979).

The model has 1385 reactions, 1020 metabolites and 689 genes. Metabolites by compartment: cytosol 721, periplasm 163, extracellular space 136.
The model file names no subsystems; reactions are grouped by the subsystem or pathway that their identifiers have in BiGG, VMH, KEGG or MetaCyc, so a group may be only a fragment of its pathway.

Subsystems (reactions, genes):
- Exchange and demand reactions: 134, 0
- Transport, Inner Membrane: 112, 57
- Cofactor and Prosthetic Group Biosynthesis: 102, 91
- Cell Envelope Biosynthesis: 99, 38
- Nucleotide Salvage Pathway: 82, 41
- Glycerophospholipid metabolism: 68, 13
- Transport, Outer Membrane Porin: 66, 1
- Transport: 59, 47
- Alternate Carbon Metabolism: 55, 45
- Membrane Lipid Metabolism: 50, 28
- Inorganic Ion Transport and Metabolism: 38, 12
- Transport, extracellular: 36, 31
- Arginine and proline metabolism: 31, 31
- Purine and Pyrimidine Biosynthesis: 21, 21
- Valine, leucine, and isoleucine metabolism: 20, 18
- Glycolysis / Gluconeogenesis: 20, 24
- Tyrosine, Tryptophan, and Phenylalanine Metabolism: 20, 21
- Citric Acid Cycle: 16, 20
- Reactions with no subsystem: 16, 11
- Methionine Metabolism: 15, 10
- Histidine metabolism: 15, 16
- Oxidative Phosphorylation: 15, 23
- Transport, Outer Membrane: 13, 1
- Threonine and Lysine Metabolism: 13, 18
- Folate Metabolism: 12, 11
- Murein Biosynthesis: 11, 7
- Murein Recycling: 11, 7
- Amino acids and related molecules: 9, 6
- Glycine and Serine Metabolism: 9, 11
- Pyruvate metabolism: 8, 8
- 4 hydroxyphenylacetate catabolism: 7, 6
- Redox Metabolism: 7, 9
- Phosphate and sulfur: 7, 1
- Aromatic Compounds Degradation, B Ketoadipate pathway: 6, 8
- Alanine and Aspartate Metabolism: 6, 9
- Sulfur metabolism: 6, 4
- Nitrogen metabolism: 6, 4
- Lysine metabolism: 6, 7
- Nucleotides and nucleic acids: 5, 1
- Lipids: 5, 4
- Cysteine Metabolism: 5, 7
- Polyprenyl Metabolism: 5, 2
- Fatty Acid Metabolism: 5, 1
- Anaplerotic Reactions: 5, 6
- Pentose phosphate pathway: 5, 4
- Valine, leucine and isoleucine degradation: 4, 3
- Glutamate metabolism: 4, 5
- Fatty Acid Degradation: 3, 8
- Butanoate metabolism: 3, 2
- Nucleotide Metabolism: 3, 3
- TCA cycle: 3, 4
- Amino Acid Metabolism: 3, 4
- Carbohydrates and related molecules: 3, 1
- Purine metabolism: 3, 2
- Methylglyoxal Metabolism: 3, 5
- Pyrimidine metabolism: 3, 2
- Pyrimidine catabolism: 3, 1
- Fatty acid activation: 3, 7
- Membrane bioenergetics: 3, 1
- Glyoxylate and dicarboxylate metabolism: 3, 5
- Glycine, serine, alanine, and threonine metabolism: 3, 2
- NAD Metabolism: 3, 1
- PHAs Metabolism: 2, 1
- Propanoate metabolism: 2, 4
- Glycerolipid metabolism: 2, 3
- Glycine, serine and threonine metabolism: 2, 4
- Alternate Carbon and Nitrogen source, Amines and Polyamines Metabolism: 2, 4
- Aromatic Compounds Degradation, Toluene Pathway: 2, 1
- Other Amino Acid Metabolism: 2, 2
- Folate biosynthesis: 2, 1
- Riboflavin metabolism: 2, 2
- Galactose metabolism: 2, 0
- Glyoxylate Metabolism: 2, 1
- Tyrosine metabolism: 2, 3
- Vitamins and Cofactor Biosynthesis: 2, 2
- Biomass and maintenance functions: 2, 3
- Gluconeogenesis: 2, 2
- Respiration: 2, 2
- Cofactor Metabolism: 2, 2
- Benzoate degradation: 1, 1
- Urea cycle and metabolism of amino groups: 1, 1
- Aminosugars metabolism: 1, 1
- Carbohydrate Metabolism: 1, 0
- IMP Biosynthesis: 1, 0
- Ubiquinone Biosynthesis: 1, 1
- beta-Alanine metabolism: 1, 0
- ATP-driven transport: 1, 3
- Aromatic Compound degradation: 1, 1
- UTP/CTP de novo Synthesis: 1, 1
- One carbon pool by folate: 1, 1
- Calvin cycle/Pentose phosphate pathway: 1, 0
- Channel-type facilitator: 1, 4
- Inositol phosphate metabolism: 1, 2
- 1 2 Propanediol Catabolism: 1, 1
- Inositol Metabolism: 1, 1
- Energy Metabolism: 1, 2
- Respiratory chain: 1, 1
- Nicotinate and nicotinamide metabolism: 1, 1
- Other: 1, 0
- Central Metabolism: 1, 2
- Photorespiration/Glyoxylate Degredation: 1, 1
- CoA Biosynthesis: 1, 1
- Vitamin B6 metabolism: 1, 1
- Pyridoxine Metabolism: 1, 1
- Fructose and mannose metabolism: 1, 1
- Secondary transporters: 1, 0
- Glycogen and sucrose metabolism: 1, 1
- Alanine, aspartate and glutamate metabolism: 1, 1
- Oxidoreduction of electron transfer metabolites: 1, 1
- SUCC transport: 1, 1
- Cofactor and Prosthetic Group Metabolism: 1, 4
- Thiamine metabolism: 1, 1
- Tryptophan metabolism: 1, 3
- Aminosugar metabolism: 1, 1
- UREA CYCLE: 1, 3

Biomass reaction Biomass reaction: 0.000215957 10-Formyltetrahydrofolate + 0.497466 L-Alanine + 0.000215957 S-Adenosyl-L-methionine + 0.286451 L-Arginine + 0.233442 L-Asparagine + 0.233442 L-Aspartate + 52.4155 ATP + 0.00504062 Calcium + 0.00504062 Chloride + 0.000557809 Coenzyme A + 9.68419e-05 Co2+ + 0.129292 CTP + 0.000686609 Cu2+ + 0.0886878 L-Cysteine + 0.0253397 DATP + 0.0261638 DCTP + 0.0261638 DGTP + 0.0253397 DTTP + 0.000215957 Flavin adenine dinucleotide oxidized + 0.00650293 Fe2+ + 0.00756142 Fe3+ + 0.254849 L-Glutamine + 0.254849 L-Glutamate + 0.59329 Glycine + 0.208303 GTP + 47.0666 H2O + 0.0917461 L-Histidine + 0.281354 L-Isoleucine + 0.189029 Potassium + 0.436303 L-Leucine + 0.332324 L-Lysine + 0.148832 L-Methionine + 0.00840103 Magnesium + 0.000215957 5,10-Methylenetetrahydrofolate + 0.000669178 Mn2+ + 9.68419e-05 Menaquinol 8 + 0.00177318 Nicotinamide adenine dinucleotide + 0.000432883 Nicotinamide adenine dinucleotide phosphate + 0.179414 L-Phenylalanine + 0.214074 L-Proline + 0.000215957 Pyridoxal 5'-phosphate + 0.000215957 Riboflavin + 0.208977 L-Serine + 0.004201 Sulfate + 0.000215957 5,6,7,8-Tetrahydrofolate + 0.000215957 Thiamine diphosphate + 0.245675 L-Threonine + 0.0550478 L-Tryptophan + 0.133541 L-Tyrosine + 0.0968419 Undecaprenyl-diphospho-N-acetylmuramoyl-(N-acetylglucosamine)-L-ala-D-glu-meso-2,6-diaminopimeloyl-D-ala-D-ala + 0.139553 UTP + 0.409798 L-Valine + 0.000330231 Zinc => 52.2462 ADP + 52.2462 H+ + 52.242 Phosphate + 0.749462 Diphosphate